Succinyl-CoA degradation in Eremomyces bilateralis CBS 781.70

Class: Ketone metabolism. Proteins placed by automatic annotation (unreviewed entries).

Sub-pathway: acetoacetyl-CoA from succinyl-CoA
Step 1 of 1: 3-oxoacid CoA-transferase (EC 2.8.3.5). Genes: P152DRAFT_389581 (A0A6G1GEJ3)
  a 3-oxo acid + succinyl-CoA = a 3-oxoacyl-CoA + succinate [RHEA:24564]
